UDP-alpha-D-xylose biosynthesis in Longilinea arvoryzae

Class: Nucleotide-sugar biosynthesis. Proteins placed by automatic annotation (unreviewed entries).

Other members. Genes: LARV_02411 (A0A0S7BAT9)
